Sulfur metabolism in Megasphaera sp. BL7 & NM10 (metagenomic species pangenome msp_0197)
Subsystem of Gut microbiome atlas model msp_0197, a genome-scale metabolic model of Megasphaera sp. BL7 & NM10 (metagenomic species pangenome msp_0197). It holds 4 reactions.
The model file names no subsystems; reactions are grouped by the subsystem or pathway that their identifiers have in BiGG, VMH, KEGG or MetaCyc, so a group may be only a fragment of its pathway.

1. 3'-Phospho-5'-adenylyl sulfate 3'(2')-phosphohydrolase, EC 3.1.3.7
   H2O + 3-phosphoadenylylsulfate -> Phosphate + H+ + APS  (cytosol)

2. AMP,sulfite:(FAD) oxidoreductase, EC 1.8.99.2
   APS + FADH2 -> FAD + AMP + Sulfite  (cytosol)

3. hydrogen-sulfide:NADP+ oxidoreductase, EC 1.8.1.2, 1.8.2.2
   3 NADPH + 4 H+ + Sulfite -> 3 H2O + 3 NADP + H2S  (cytosol)

4. Sulfur:oxygen oxidoreductase, EC 1.13.11.18
   H2O + O2 + S -> H+ + Sulfite  (cytosol)